Organism: Aulographum hederae CBS 113979. Proteins placed by automatic annotation (unreviewed entries).

Other members. Genes: K402DRAFT_339572 (A0A6G1GPZ0), K402DRAFT_326251 (A0A6G1H9C0), K402DRAFT_323752 (A0A6G1HDN2), K402DRAFT_389386 (A0A6G1HE37)

Pathway: oxidative phosphorylation (energy metabolism) in Aulographum hederae CBS 113979.
